DTDP-L-rhamnose biosynthesis in Halopseudomonas xinjiangensis

Class: Carbohydrate biosynthesis. Proteins placed by automatic annotation (unreviewed entries).

Member: dTDP-4-dehydrorhamnose 3,5-epimerase (EC 5.1.3.13). Genes: SAMN05216421_0722 (A0A1H1NMW3), SAMN05216421_3285 (A0A1H1YVJ1)
  dTDP-4-dehydro-6-deoxy-alpha-D-glucose = dTDP-4-dehydro-beta-L-rhamnose [RHEA:16969]
Member: dTDP-4-dehydrorhamnose reductase (EC 1.1.1.133). Genes: SAMN05216421_0723 (A0A1H1NMS0), SAMN05216421_2634 (A0A1H1WQW7)
  dTDP-beta-L-rhamnose + NADP(+) = dTDP-4-dehydro-beta-L-rhamnose + NADPH + H(+) [RHEA:21796]
